Organism: Coffea canephora
Source: MapMan bin assignment (PLAZA 5.0)

Genes assigned to this bin (6):
Cc01_g13600 Cc02_g25990 Cc06_g01920 Cc08_g14670 Cc09_g10570 Cc10_g00770

MapMan bin: Phytohormone action > brassinosteroid > perception and signal transduction > receptor complex > signalling protein kinase (BSK)
Identifier: 11.3.2.1.4
Parent bin: Phytohormone action > brassinosteroid > perception and signal transduction > receptor complex
